1,3-dimethylbenzene degradation to 3-methylbenzoate in Candidatus Scatosoma pullistercoris
Subsystem of SRR22360832_bin.23 (ParkinsonLab/Chicken_microbiome), a genome-scale metabolic model of Candidatus Scatosoma pullistercoris. It holds 8 reactions and 3 genes.

- H2O + NAD + p-Hydroxybenzaldehyde <=> 2 H+ + NADH + 4-Hydroxybenzoate in the cytosol. 4-hydroxybenzaldehyde:NAD+ oxidoreductase (EC 1.2.1.28), encoded by k141_92372_5700_4429. KEGG R01293; MetaNetX MNXR105209.
- H2O + NAD + Benzaldehyde <=> 2 H+ + NADH + Benzoate in the cytosol. Benzaldehyde:NAD+ oxidoreductase (EC 1.2.1.28), encoded by k141_92372_5700_4429. KEGG R01419, R01486; MetaNetX MNXR96365.
- NAD + 2-phenylethanol <=> H+ + NADH + alpha-Tolualdehyde in the cytosol. Phenylethylalcohol:NAD+ oxidoreductase (EC 1.1.1.1), encoded by k141_153752_1405_2619 or k141_187810_1771_2823. KEGG R02611; MetaNetX MNXR95722.
- NAD + Tyrosol <=> H+ + NADH + 4-Hydroxyphenylacetaldehyde in the cytosol. 4-Hydroxyphenylethanol:NAD+ oxidoreductase (EC 1.1.1.1), encoded by k141_153752_1405_2619 or k141_187810_1771_2823. KEGG R04304; MetaNetX MNXR108795.
- H2O + NADP + p-Tolualdehyde <=> 2 H+ + NADPH + Toluate in the cytosol. p-Methylbenzaldehyde:NADP+ oxidoreductase (EC 1.2.1.7), encoded by k141_92372_5700_4429. KEGG R05289; MetaNetX MNXR109459.
- H2O + NADP + o-Tolualdehyde <=> 2 H+ + NADPH + o-Toluate in the cytosol. rxn03934 (EC 1.2.1.7), encoded by k141_92372_5700_4429. KEGG R05663; MetaNetX MNXR109745.
- H2O + NADP + m-Tolualdehyde <=> 2 H+ + NADPH + m-toluate in the cytosol. rxn03935 (EC 1.2.1.7), encoded by k141_92372_5700_4429. KEGG R05664; MetaNetX MNXR109746.
- H2O + NAD + 3-Hydroxybenzaldehyde <=> 2 H+ + NADH + 3-Hydroxybenzoate in the cytosol. 3-hydroxybenzaldehyde:NAD+ oxidoreductase (EC 1.2.1.28), encoded by k141_92372_5700_4429. KEGG R07667; MetaNetX MNXR111262.

Genes: k141_92372_5700_4429, k141_153752_1405_2619, k141_187810_1771_2823